Organism: Eucalyptus grandis
Source: MapMan bin assignment (PLAZA 5.0)

Genes assigned to this bin (1):
- LOC104453084 (general transcription factor 3C polypeptide 3)

MapMan bin: RNA biosynthesis > RNA polymerase III-dependent transcription > TFIIIc transcription factor complex > component TFC4/Tau131
Identifier: 15.4.4.4
Parent bin: RNA biosynthesis > RNA polymerase III-dependent transcription > TFIIIc transcription factor complex
